Organism: Salibacter halophilus. Proteins placed by automatic annotation (unreviewed entries).

Sub-pathway: 7,8-dihydroneopterin triphosphate from GTP
Step 1 of 1: GTP cyclohydrolase I (EC 3.5.4.16). Genes: folE (F3059_06080, A0A6N6M5M7), folE (F3059_08405, A0A6N6M887)
  GTP + H2O = 7,8-dihydroneopterin 3'-triphosphate + formate + H(+) [RHEA:17473]

Pathway: 7,8-dihydroneopterin triphosphate biosynthesis (cofactor biosynthesis) in Salibacter halophilus.
